# Multi-process regulation > ppGpp (hyperphosphorylated guanylate) signalling > bifunctional ppGpp synthetase and hydrolase (RSH)

Organism: Beta vulgaris subsp. vulgaris
Source: MapMan bin assignment (MapMan store resource 534)

Genes assigned to this bin (1):
- bv7_169990_yuok

Identifier: 27.13.2
Parent bin: Multi-process regulation > ppGpp (hyperphosphorylated guanylate) signalling
